One subsystem of EMBL GEMs Lactobacillus acetotolerans NBRC 13120, a genome-scale metabolic model of Lactobacillus acetotolerans NBRC 13120: 101 reactions and 11 genes.
The model file names no subsystems; reactions are grouped by the subsystem or pathway that their identifiers have in BiGG, VMH, KEGG or MetaCyc, so a group may be only a fragment of its pathway.

reaction | equation | compartment | EC | gene rule | PMID
2-acyl-glycerophospho-ethanolamine acyltransferase (n-C14:1) | 2-Acyl-sn-glycero-3-phosphoethanolamine (n-C14:1) + ATP + Tetradecenoate (n-C14:1) → AMP + Phosphatidylethanolamine (ditetradec-7-enoyl, n-C14:1) + Diphosphate | cytosol | - | - | -
2-acyl-glycerophospho-ethanolamine acyltransferase (n-C16:1) | 2-Acyl-sn-glycero-3-phosphoethanolamine (n-C16:1) + ATP + Hexadecenoate (n-C16:1) → AMP + Phosphatidylethanolamine (dihexadec-9enoyl, n-C16:1) + Diphosphate | cytosol | - | - | -
Aldose reductase (acetol) | Acetol + H+ + NADH → (R)-Propane-1,2-diol + NAD+ | cytosol | - | WP_060459111.1 or WP_060459112.1 | -
Glycerophosphodiester phosphodiesterase (Glycerophosphoglycerol) | Glycerophosphoglycerol + H2O → Glycerol + Glycerol 3-phosphate + H+ | cytosol | 3.1.4.46 | WP_060459065.1 or WP_060459703.1 | -
Glycerol-3-phosphate acyltransferase (C12:0) | Dodecanoyl-ACP (n-C12:0ACP) + Glycerol 3-phosphate → 1-dodecanoyl-sn-glycerol 3-phosphate + Acyl carrier protein | cytosol | 2.3.1.15 | WP_060459346.1 | -
1-tetradecanoyl-sn-glycerol 3-phosphate O-acyltransferase (n-C12:0) | 1-dodecanoyl-sn-glycerol 3-phosphate + Dodecanoyl-ACP (n-C12:0ACP) → Acyl carrier protein + 1,2-didodecanoyl-sn-glycerol 3-phosphate | cytosol | 2.3.1.51 | - | -
CDP-diacylglycerol synthetase (n-C12:0) | CTP + H+ + 1,2-didodecanoyl-sn-glycerol 3-phosphate → CDP-1,2-didodecanoylglycerol + Diphosphate | cytosol | 2.7.7.41 | WP_060459259.1 | -
Phosphatidylglycerol synthase (n-C12:0) | CDP-1,2-didodecanoylglycerol + Glycerol 3-phosphate → CMP + H+ + Phosphatidylglycerophosphate (didodecanoyl, n-C12:0) | cytosol | 2.7.8.5 | - | -
Phosphatidylglycerol phosphate phosphatase (n-C14:0) | H2O + Phosphatidylglycerophosphate (didodecanoyl, n-C12:0) → Phosphatidylglycerol (didodecanoyl, n-C12:0) + Phosphate | cytosol | 3.1.3.27 | LA749_RS03835 | -
Phosphatidylserine syntase (n-C12:0) | CDP-1,2-didodecanoylglycerol + L-Serine → CMP + H+ + Phosphatidylserine (didodecanoyl, n-C12:0) | cytosol | 2.7.8.8 | - | -
Phosphatidylserine decarboxylase (n-C12:0) | H+ + Phosphatidylserine (didodecanoyl, n-C12:0) → CO2 + Phosphatidylethanolamine (didodecanoyl, n-C12:0) | cytosol | 4.1.1.65 | - | -
Phosphatidate phosphatase (n-C12:0) | H2O + 1,2-didodecanoyl-sn-glycerol 3-phosphate → 1,2-Diacyl-sn-glycerol (didodecanoyl, n-C12:0) + Phosphate | cytosol | - | LA749_RS03835 | -
Diacylglycerol kinase (n-C12:0) | 1,2-Diacyl-sn-glycerol (didodecanoyl, n-C12:0) + ATP → ADP + H+ + 1,2-didodecanoyl-sn-glycerol 3-phosphate | cytosol | - | LA749_RS06550 | -
Glycerol-3-phosphate acyltransferase (C14:0) | Glycerol 3-phosphate + Myristoyl-ACP (n-C14:0ACP) → 1-tetradecanoyl-sn-glycerol 3-phosphate + Acyl carrier protein | cytosol | 2.3.1.15 | WP_060459346.1 | -
1-tetradecanoyl-sn-glycerol 3-phosphate O-acyltransferase (n-C14:0) | 1-tetradecanoyl-sn-glycerol 3-phosphate + Myristoyl-ACP (n-C14:0ACP) → Acyl carrier protein + 1,2-ditetradecanoyl-sn-glycerol 3-phosphate | cytosol | 2.3.1.51 | - | -
CDP-diacylglycerol synthetase (n-C14:0) | CTP + H+ + 1,2-ditetradecanoyl-sn-glycerol 3-phosphate → CDP-1,2-ditetradecanoylglycerol + Diphosphate | cytosol | 2.7.7.41 | WP_060459259.1 | -
Phosphatidylglycerol synthase (n-C14:0) | CDP-1,2-ditetradecanoylglycerol + Glycerol 3-phosphate → CMP + H+ + Phosphatidylglycerophosphate (ditetradecanoyl, n-C14:0) | cytosol | - | - | -
Phosphatidylglycerol phosphate phosphatase (n-C14:0) | H2O + Phosphatidylglycerophosphate (ditetradecanoyl, n-C14:0) → Phosphatidylglycerol (ditetradecanoyl, n-C14:0) + Phosphate | cytosol | - | LA749_RS03835 | -
Phosphatidylserine syntase (n-C14:0) | CDP-1,2-ditetradecanoylglycerol + L-Serine → CMP + H+ + Phosphatidylserine (ditetradecanoyl, n-C14:0) | cytosol | - | - | -
Phosphatidylserine decarboxylase (n-C14:0) | H+ + Phosphatidylserine (ditetradecanoyl, n-C14:0) → CO2 + Phosphatidylethanolamine (ditetradecanoyl, n-C14:0) | cytosol | - | - | -
Phosphatidate phosphatase (n-C14:0) | H2O + 1,2-ditetradecanoyl-sn-glycerol 3-phosphate → 1,2-Diacyl-sn-glycerol (ditetradecanoyl, n-C14:0) + Phosphate | cytosol | - | LA749_RS03835 | -
Diacylglycerol kinase (n-C14:0) | 1,2-Diacyl-sn-glycerol (ditetradecanoyl, n-C14:0) + ATP → ADP + H+ + 1,2-ditetradecanoyl-sn-glycerol 3-phosphate | cytosol | - | LA749_RS06550 | -
Glycerol-3-phosphate acyltransferase (C16:0) | Glycerol 3-phosphate + Palmitoyl-ACP (n-C16:0ACP) → 1-hexadecanoyl-sn-glycerol 3-phosphate + Acyl carrier protein | cytosol | 2.3.1.15 | plsY or WP_060459346.1 | -
1-hexadecanoyl-sn-glycerol 3-phosphate O-acyltransferase (n-C16:0) | 1-hexadecanoyl-sn-glycerol 3-phosphate + Palmitoyl-ACP (n-C16:0ACP) → Acyl carrier protein + 1,2-dihexadecanoyl-sn-glycerol 3-phosphate | cytosol | 2.3.1.51 | - | -
CDP-diacylglycerol synthetase (n-C16:0) | CTP + H+ + 1,2-dihexadecanoyl-sn-glycerol 3-phosphate → CDP-1,2-dihexadecanoylglycerol + Diphosphate | cytosol | 2.7.7.41 | WP_060459259.1 | -
Phosphatidylglycerol synthase (n-C16:0) | CDP-1,2-dihexadecanoylglycerol + Glycerol 3-phosphate → CMP + H+ + Phosphatidylglycerophosphate (dihexadecanoyl, n-C16:0) | cytosol | 2.7.8.5 | - | -
Phosphatidylglycerol phosphate phosphatase (n-C16:0) | H2O + Phosphatidylglycerophosphate (dihexadecanoyl, n-C16:0) → Phosphatidylglycerol (dihexadecanoyl, n-C16:0) + Phosphate | cytosol | 3.1.3.27 | LA749_RS03835 | -
Phosphatidylserine syntase (n-C16:0) | CDP-1,2-dihexadecanoylglycerol + L-Serine → CMP + H+ + Phosphatidylserine (dihexadecanoyl, n-C16:0) | cytosol | 2.7.8.8 | - | -
Phosphatidylserine decarboxylase (n-C16:0) | H+ + Phosphatidylserine (dihexadecanoyl, n-C16:0) → CO2 + Phosphatidylethanolamine (dihexadecanoyl, n-C16:0) | cytosol | 4.1.1.65 | - | -
Phosphatidate phosphatase (n-C16:0) | H2O + 1,2-dihexadecanoyl-sn-glycerol 3-phosphate → 1,2-Diacyl-sn-glycerol (dihexadecanoyl, n-C16:0) + Phosphate | cytosol | 3.1.3.4 | LA749_RS03835 | -
Diacylglycerol kinase (n-C16:0) | 1,2-Diacyl-sn-glycerol (dihexadecanoyl, n-C16:0) + ATP → ADP + H+ + 1,2-dihexadecanoyl-sn-glycerol 3-phosphate | cytosol | 2.7.1.107 | LA749_RS06550 | -
Glycerol-3-phosphate acyltransferase (C16:1) | Glycerol 3-phosphate + Cis-hexadec-9-enoyl-[acyl-carrier protein] (n-C16:1) → 1-hexadec-9-enoyl-sn-glycerol 3-phosphate + Acyl carrier protein | cytosol | 2.3.1.15 | plsY or WP_060459346.1 | -
1-hexadec-7-enoyl-sn-glycerol 3-phosphate O-acyltransferase (n-C16:1) | 1-hexadec-9-enoyl-sn-glycerol 3-phosphate + Cis-hexadec-9-enoyl-[acyl-carrier protein] (n-C16:1) → Acyl carrier protein + 1,2-dihexadec-9-enoyl-sn-glycerol 3-phosphate | cytosol | 2.3.1.51 | - | -
CDP-diacylglycerol synthetase (n-C16:1) | CTP + H+ + 1,2-dihexadec-9-enoyl-sn-glycerol 3-phosphate → CDP-1,2-dihexadec-9-enoylglycerol + Diphosphate | cytosol | 2.7.7.41 | WP_060459259.1 | -
Phosphatidylglycerol synthase (n-C16:1) | CDP-1,2-dihexadec-9-enoylglycerol + Glycerol 3-phosphate → CMP + H+ + Phosphatidylglycerophosphate (dihexadec-9-enoyl, n-C16:1) | cytosol | 2.7.8.5 | - | -
Phosphatidylglycerol phosphate phosphatase (n-C16:1) | H2O + Phosphatidylglycerophosphate (dihexadec-9-enoyl, n-C16:1) → Phosphatidylglycerol (dihexadec-9-enoyl, n-C16:1) + Phosphate | cytosol | 3.1.3.27 | LA749_RS03835 | -
Phosphatidate phosphatase (n-C16:1) | H2O + 1,2-dihexadec-9-enoyl-sn-glycerol 3-phosphate → 1,2-Diacyl-sn-glycerol (dihexadec-9-enoyl, n-C16:1) + Phosphate | cytosol | - | LA749_RS03835 | -
Diacylglycerol kinase (n-C16:1) | 1,2-Diacyl-sn-glycerol (dihexadec-9-enoyl, n-C16:1) + ATP → ADP + H+ + 1,2-dihexadec-9-enoyl-sn-glycerol 3-phosphate | cytosol | - | LA749_RS06550 | -
Glycerol-3-phosphate acyltransferase (C18:0) | Glycerol 3-phosphate + Octadecanoyl-ACP (n-C18:0ACP) → 1-octadecanoyl-sn-glycerol 3-phosphate + Acyl carrier protein | cytosol | 2.3.1.15 | plsY or WP_060459346.1 | -
1-octadecanoyl-sn-glycerol 3-phosphate O-acyltransferase (n-C18:0) | 1-octadecanoyl-sn-glycerol 3-phosphate + Octadecanoyl-ACP (n-C18:0ACP) → Acyl carrier protein + 1,2-dioctadecanoyl-sn-glycerol 3-phosphate | cytosol | 2.3.1.51 | - | -
CDP-diacylglycerol synthetase (n-C18:0) | CTP + H+ + 1,2-dioctadecanoyl-sn-glycerol 3-phosphate → CDP-1,2-dioctadecanoylglycerol + Diphosphate | cytosol | 2.7.7.41 | WP_060459259.1 | -
Phosphatidylglycerol synthase (n-C18:0) | CDP-1,2-dioctadecanoylglycerol + Glycerol 3-phosphate → CMP + H+ + Phosphatidylglycerophosphate (dioctadecanoyl, n-C18:0) | cytosol | 2.7.8.5 | - | -
Phosphatidylglycerol phosphate phosphatase (n-C18:0) | H2O + Phosphatidylglycerophosphate (dioctadecanoyl, n-C18:0) → Phosphatidylglycerol (dioctadecanoyl, n-C18:0) + Phosphate | cytosol | 3.1.3.27 | LA749_RS03835 | -
Phosphatidylserine syntase (n-C18:0) | CDP-1,2-dioctadecanoylglycerol + L-Serine → CMP + H+ + Phosphatidylserine (dioctadecanoyl, n-C18:0) | cytosol | 2.7.8.8 | - | -
Phosphatidylserine decarboxylase (n-C18:0) | H+ + Phosphatidylserine (dioctadecanoyl, n-C18:0) → CO2 + Phosphatidylethanolamine (dioctadecanoyl, n-C18:0) | cytosol | 4.1.1.65 | - | -
Phosphatidate phosphatase (n-C18:0) | H2O + 1,2-dioctadecanoyl-sn-glycerol 3-phosphate → 1,2-Diacyl-sn-glycerol (dioctadecanoyl, n-C18:0) + Phosphate | cytosol | - | LA749_RS03835 | -
Diacylglycerol kinase (n-C18:0) | 1,2-Diacyl-sn-glycerol (dioctadecanoyl, n-C18:0) + ATP → ADP + H+ + 1,2-dioctadecanoyl-sn-glycerol 3-phosphate | cytosol | - | LA749_RS06550 | -
Glycerol-3-phosphate acyltransferase (C18:1) | Glycerol 3-phosphate + Cis-octadec-11-enoyl-[acyl-carrier protein] (n-C18:1) → 1-octadec-11-enoyl-sn-glycerol 3-phosphate + Acyl carrier protein | cytosol | 2.3.1.15 | plsY or WP_060459346.1 | -
1-octadec-7-enoyl-sn-glycerol 3-phosphate O-acyltransferase (n-C18:1) | 1-octadec-11-enoyl-sn-glycerol 3-phosphate + Cis-octadec-11-enoyl-[acyl-carrier protein] (n-C18:1) → Acyl carrier protein + 1,2-dioctadec-11-enoyl-sn-glycerol 3-phosphate | cytosol | 2.3.1.51 | - | -
CDP-diacylglycerol synthetase (n-C18:1) | CTP + H+ + 1,2-dioctadec-11-enoyl-sn-glycerol 3-phosphate → CDP-1,2-dioctadec-11-enoylglycerol + Diphosphate | cytosol | 2.7.7.41 | WP_060459259.1 | -
Phosphatidylglycerol synthase (n-C18:1) | CDP-1,2-dioctadec-11-enoylglycerol + Glycerol 3-phosphate → CMP + H+ + Phosphatidylglycerophosphate (dioctadec-11-enoyl, n-C18:1) | cytosol | 2.7.8.5 | - | -
Phosphatidylglycerol phosphate phosphatase (n-C18:1) | H2O + Phosphatidylglycerophosphate (dioctadec-11-enoyl, n-C18:1) → Phosphatidylglycerol (dioctadec-11-enoyl, n-C18:1) + Phosphate | cytosol | 3.1.3.27 | LA749_RS03835 | -
Phosphatidylserine syntase (n-C18:1) | CDP-1,2-dioctadec-11-enoylglycerol + L-Serine → CMP + H+ + Phosphatidylserine (dioctadec-11-enoyl, n-C18:1) | cytosol | 2.7.8.8 | - | -
Phosphatidylserine decarboxylase (n-C18:1) | H+ + Phosphatidylserine (dioctadec-11-enoyl, n-C18:1) → CO2 + Phosphatidylethanolamine (dioctadec-11-enoyl, n-C18:1) | cytosol | 4.1.1.65 | - | -
Phosphatidate phosphatase (n-C18:1) | H2O + 1,2-dioctadec-11-enoyl-sn-glycerol 3-phosphate → 1,2-Diacyl-sn-glycerol (dioctadec-11-enoyl, n-C18:1) + Phosphate | cytosol | - | LA749_RS03835 | -
Diacylglycerol kinase (n-C18:1) | 1,2-Diacyl-sn-glycerol (dioctadec-11-enoyl, n-C18:1) + ATP → ADP + H+ + 1,2-dioctadec-11-enoyl-sn-glycerol 3-phosphate | cytosol | - | LA749_RS06550 | -
Glycerol-3-phosphate dehydrogenase (NAD) | Glycerol 3-phosphate + NAD+ ⇌ Dihydroxyacetone phosphate + H+ + NADH | cytosol | 1.1.1.94 | WP_060459621.1 | -
Glycerol 3 phosphate dehydrogenase  menaquinone 7 | Glycerol 3-phosphate + Menaquinone 7 → Dihydroxyacetone phosphate + Menaquinol 7 | cytosol | - | WP_060459406.1 | -
Lysophospholipase L2 (2-acylglycerophosphoethanolamine, n-C14:0) | 2-Acyl-sn-glycero-3-phosphoethanolamine (n-C14:0) + H2O → Sn-Glycero-3-phosphoethanolamine + H+ + Tetradecanoate (n-C14:0) | cytosol | - | - | -
Glycerophosphodiester phosphodiesterase (Glycerophosphoethanolamine) | Sn-Glycero-3-phosphoethanolamine + H2O → Ethanolamine + Glycerol 3-phosphate + H+ | cytosol | 3.1.4.46 | WP_060459065.1 or WP_060459703.1 | -
Lysophospholipase L2 (2-acylglycerophosphoethanolamine, n-C16:0) | 2-Acyl-sn-glycero-3-phosphoethanolamine (n-C16:0) + H2O → Sn-Glycero-3-phosphoethanolamine + H+ + Hexadecanoate (n-C16:0) | cytosol | 3.1.1.5 | - | -
Lysophospholipase L2 (2-acylglycerophosphoethanolamine, n-C18:0) | 2-Acyl-sn-glycero-3-phosphoethanolamine (n-C18:0) + H2O → Sn-Glycero-3-phosphoethanolamine + H+ + Octadecanoate (n-C18:0) | cytosol | 3.1.1.5 | - | -
Lysophospholipase L2 (2-acylglycerophosphoethanolamine, n-C18:1) | 2-Acyl-sn-glycero-3-phosphoethanolamine (n-C18:1) + H2O → Sn-Glycero-3-phosphoethanolamine + H+ + Octadecenoate (n-C18:1) | cytosol | - | - | -
Phosphatidate phosphatase (periplasmic, n-C14:1) | H2O + 1,2-ditetradec-7-enoyl-sn-glycerol 3-phosphate → 1,2-Diacyl-sn-glycerol (ditetradec-7-enoyl, n-C14:1) + Phosphate | periplasm | - | LA749_RS03835 | -
Phosphatidylglycerol phosphate phosphatase (periplasm, n-C14:0) | H2O + Phosphatidylglycerophosphate (didodecanoyl, n-C12:0) → Phosphatidylglycerol (didodecanoyl, n-C12:0) + Phosphate | periplasm | 3.1.3.27 | LA749_RS03835 | -
Cardiolipin synthase (periplasmic, n-C12:0) | 2 Phosphatidylglycerol (didodecanoyl, n-C12:0) ⇌ Cardiolipin (tetradodecanoyl, n-C12:0) + Glycerol | periplasm | - | - | -
Cardiolipin hydrolase (periplasm, n-C12:0) | Cardiolipin (tetradodecanoyl, n-C12:0) + H2O → H+ + 1,2-didodecanoyl-sn-glycerol 3-phosphate + Phosphatidylglycerol (didodecanoyl, n-C12:0) | periplasm | - | - | -
Phosphatidate phosphatase (periplasmic, n-C12:0) | H2O + 1,2-didodecanoyl-sn-glycerol 3-phosphate → 1,2-Diacyl-sn-glycerol (didodecanoyl, n-C12:0) + Phosphate | periplasm | - | LA749_RS03835 | -
Cardiolipin synthase (periplasmic, n-C14:0) | 2 Phosphatidylglycerol (ditetradecanoyl, n-C14:0) ⇌ Cardiolipin (tetratetradecanoyl, n-C14:0) + Glycerol | periplasm | - | - | -
Cardiolipin hydrolase (periplasm, n-C14:0) | Cardiolipin (tetratetradecanoyl, n-C14:0) + H2O → H+ + 1,2-ditetradecanoyl-sn-glycerol 3-phosphate + Phosphatidylglycerol (ditetradecanoyl, n-C14:0) | periplasm | - | - | -
Phosphatidate phosphatase (periplasmic, n-C14:0) | H2O + 1,2-ditetradecanoyl-sn-glycerol 3-phosphate → 1,2-Diacyl-sn-glycerol (ditetradecanoyl, n-C14:0) + Phosphate | periplasm | - | LA749_RS03835 | -
Cardiolipin synthase (periplasmic, n-C16:0) | 2 Phosphatidylglycerol (dihexadecanoyl, n-C16:0) ⇌ Cardiolipin (tetrahexadecanoyl, n-C16:0) + Glycerol | periplasm | - | - | -
Cardiolipin hydrolase (periplasm, n-C16:0) | Cardiolipin (tetrahexadecanoyl, n-C16:0) + H2O → H+ + 1,2-dihexadecanoyl-sn-glycerol 3-phosphate + Phosphatidylglycerol (dihexadecanoyl, n-C16:0) | periplasm | - | - | -
Phosphatidate phosphatase (periplasmic, n-C16:0) | H2O + 1,2-dihexadecanoyl-sn-glycerol 3-phosphate → 1,2-Diacyl-sn-glycerol (dihexadecanoyl, n-C16:0) + Phosphate | periplasm | 3.1.3.4 | LA749_RS03835 | -
Cardiolipin synthase (periplasmic, n-C16:1) | 2 Phosphatidylglycerol (dihexadec-9-enoyl, n-C16:1) ⇌ Cardiolipin (tetrahexadec-9-enoyl, n-C16:1) + Glycerol | periplasm | - | - | -
Cardiolipin hydrolase (periplasm, n-C16:1) | Cardiolipin (tetrahexadec-9-enoyl, n-C16:1) + H2O → H+ + 1,2-dihexadec-9-enoyl-sn-glycerol 3-phosphate + Phosphatidylglycerol (dihexadec-9-enoyl, n-C16:1) | periplasm | - | - | -
Phosphatidate phosphatase (periplasmic, n-C16:1) | H2O + 1,2-dihexadec-9-enoyl-sn-glycerol 3-phosphate → 1,2-Diacyl-sn-glycerol (dihexadec-9-enoyl, n-C16:1) + Phosphate | periplasm | - | LA749_RS03835 | -
Phospholipase A2 (phosphatidylglycerol, n-C16:1) (periplasm) | H2O + Phosphatidylglycerol (dihexadec-9-enoyl, n-C16:1) → 1-Acyl-sn-glycero-3-phosphoglycerol (n-C16:1) + H+ + Hexadecenoate (n-C16:1) | periplasm | - | - | -
Lysophospholipase L1 (2-acylglycerophosphoglycerol, n-C16:1) (periplasm) | 1-Acyl-sn-glycero-3-phosphoglycerol (n-C16:1) + H2O → Glycerophosphoglycerol + H+ + Hexadecenoate (n-C16:1) | periplasm | - | - | -
Glycerophosphodiester phosphodiesterase (Glycerophosphoglycerol) | Glycerophosphoglycerol + H2O → Glycerol + Glycerol 3-phosphate + H+ | periplasm | 3.1.4.46 | - | -
Cardiolipin synthase (periplasmic, n-C18:0) | 2 Phosphatidylglycerol (dioctadecanoyl, n-C18:0) ⇌ Cardiolipin (tetraoctadecanoyl, n-C18:0) + Glycerol | periplasm | - | - | -
Cardiolipin hydrolase (periplasm, n-C18:0) | Cardiolipin (tetraoctadecanoyl, n-C18:0) + H2O → H+ + 1,2-dioctadecanoyl-sn-glycerol 3-phosphate + Phosphatidylglycerol (dioctadecanoyl, n-C18:0) | periplasm | - | - | -
Phosphatidate phosphatase (periplasmic, n-C18:0) | H2O + 1,2-dioctadecanoyl-sn-glycerol 3-phosphate → 1,2-Diacyl-sn-glycerol (dioctadecanoyl, n-C18:0) + Phosphate | periplasm | - | LA749_RS03835 | -
Cardiolipin synthase (periplasmic, n-C18:1) | 2 Phosphatidylglycerol (dioctadec-11-enoyl, n-C18:1) ⇌ Cardiolipin (tetraoctadec-11-enoyl, n-C18:1) + Glycerol | periplasm | - | - | -
Cardiolipin hydrolase (periplasm, n-C18:1) | Cardiolipin (tetraoctadec-11-enoyl, n-C18:1) + H2O → H+ + 1,2-dioctadec-11-enoyl-sn-glycerol 3-phosphate + Phosphatidylglycerol (dioctadec-11-enoyl, n-C18:1) | periplasm | - | - | -
Phosphatidate phosphatase (periplasmic, n-C18:1) | H2O + 1,2-dioctadec-11-enoyl-sn-glycerol 3-phosphate → 1,2-Diacyl-sn-glycerol (dioctadec-11-enoyl, n-C18:1) + Phosphate | periplasm | - | LA749_RS03835 | -
Phosphatidylglycerol phosphate phosphatase (periplasm, n-C14:0) | H2O + Phosphatidylglycerophosphate (ditetradecanoyl, n-C14:0) → Phosphatidylglycerol (ditetradecanoyl, n-C14:0) + Phosphate | periplasm | - | LA749_RS03835 | -
Phosphatidylglycerol phosphate phosphatase (periplasm, n-C16:0) | H2O + Phosphatidylglycerophosphate (dihexadecanoyl, n-C16:0) → Phosphatidylglycerol (dihexadecanoyl, n-C16:0) + Phosphate | periplasm | 3.1.3.27 | LA749_RS03835 | -
Phosphatidylglycerol phosphate phosphatase (periplasm, n-C16:1) | H2O + Phosphatidylglycerophosphate (dihexadec-9-enoyl, n-C16:1) → Phosphatidylglycerol (dihexadec-9-enoyl, n-C16:1) + Phosphate | periplasm | 3.1.3.27 | LA749_RS03835 | -
Phosphatidylglycerol phosphate phosphatase (periplasm, n-C18:0) | H2O + Phosphatidylglycerophosphate (dioctadecanoyl, n-C18:0) → Phosphatidylglycerol (dioctadecanoyl, n-C18:0) + Phosphate | periplasm | 3.1.3.27 | LA749_RS03835 | -
Phosphatidylglycerol phosphate phosphatase (periplasm, n-C18:1) | H2O + Phosphatidylglycerophosphate (dioctadec-11-enoyl, n-C18:1) → Phosphatidylglycerol (dioctadec-11-enoyl, n-C18:1) + Phosphate | periplasm | 3.1.3.27 | LA749_RS03835 | -
Phospholipase A1 (phosphatidylethanolamine, n-C14:0) (periplasm) | H2O + Phosphatidylethanolamine (ditetradecanoyl, n-C14:0) → 2-Acyl-sn-glycero-3-phosphoethanolamine (n-C14:0) + H+ + Tetradecanoate (n-C14:0) | periplasm | - | - | -
Phospholipase A1 (phosphatidylethanolamine, n-C14:1) (periplasm) | H2O + Phosphatidylethanolamine (ditetradec-7-enoyl, n-C14:1) → 2-Acyl-sn-glycero-3-phosphoethanolamine (n-C14:1) + H+ + Tetradecenoate (n-C14:1) | periplasm | - | - | -
Phospholipase A1 (phosphatidylethanolamine, n-C16:0) (periplasm) | H2O + Phosphatidylethanolamine (dihexadecanoyl, n-C16:0) → 2-Acyl-sn-glycero-3-phosphoethanolamine (n-C16:0) + H+ + Hexadecanoate (n-C16:0) | periplasm | 3.1.1.32 | - | -
Phospholipase A1 (phosphatidylethanolamine, n-C16:1) (periplasm) | H2O + Phosphatidylethanolamine (dihexadec-9enoyl, n-C16:1) → 2-Acyl-sn-glycero-3-phosphoethanolamine (n-C16:1) + H+ + Hexadecenoate (n-C16:1) | periplasm | - | - | -
Phospholipase A1 (phosphatidylethanolamine, n-C18:0) (periplasm) | H2O + Phosphatidylethanolamine (dioctadecanoyl, n-C18:0) → 2-Acyl-sn-glycero-3-phosphoethanolamine (n-C18:0) + H+ + Octadecanoate (n-C18:0) | periplasm | 3.1.1.32 | - | -
Phospholipase A1 (phosphatidylethanolamine, n-C18:1) (periplasm) | H2O + Phosphatidylethanolamine (dioctadec-11-enoyl, n-C18:1) → 2-Acyl-sn-glycero-3-phosphoethanolamine (n-C18:1) + H+ + Octadecenoate (n-C18:1) | periplasm | - | - | -
Phospholipase A2 (phosphatidylethanolamine, n-C12:0) (periplasm) | H2O + Phosphatidylethanolamine (didodecanoyl, n-C12:0) → 1-Acyl-sn-glycero-3-phosphoethanolamine (n-C12:0) + Dodecanoate (n-C12:0) + H+ | periplasm | - | - | -
Lysophospholipase L1 (2-acylglycerophosphoethanolamine, n-C12:0) (periplasm) | 1-Acyl-sn-glycero-3-phosphoethanolamine (n-C12:0) + H2O → Dodecanoate (n-C12:0) + Sn-Glycero-3-phosphoethanolamine + H+ | periplasm | - | - | -
Diacylglycerol kinase (n-C14:1) | 1,2-Diacyl-sn-glycerol (ditetradec-7-enoyl, n-C14:1) + ATP → ADP + H+ + 1,2-ditetradec-7-enoyl-sn-glycerol 3-phosphate | cytosol | - | LA749_RS06550 | -
Phosphatidate phosphatase (n-C14:1) | H2O + 1,2-ditetradec-7-enoyl-sn-glycerol 3-phosphate → 1,2-Diacyl-sn-glycerol (ditetradec-7-enoyl, n-C14:1) + Phosphate | cytosol | - | LA749_RS03835 | -

Subsystem: Glycerophospholipid metabolism